Organism: Streptococcus uberis 0140J. Proteins placed by automatic annotation (unreviewed entries).

Member: tetrahydrofolate synthase (EC 6.3.2.17). Genes: folC1 (SUB0812, B9DRZ1)
  (6S)-5,6,7,8-tetrahydrofolyl-(gamma-L-Glu)(n) + L-glutamate + ATP = (6S)-5,6,7,8-tetrahydrofolyl-(gamma-L-Glu)(n+1) + ADP + phosphate + H(+) [RHEA:10580]
Member: UDP-N-acetylmuramoyl-L-alanyl-D-glutamate--L-lysine ligase (EC 6.3.2.7). Genes: murE (SUB0425, B9DTU4)
  UDP-N-acetyl-alpha-D-muramoyl-L-alanyl-D-glutamate + L-lysine + ATP = UDP-N-acetyl-alpha-D-muramoyl-L-alanyl-gamma-D-glutamyl-L-lysine + ADP + phosphate + H(+) [RHEA:17969]
Member: UDP-N-acetylglucosamine 1-carboxyvinyltransferase (EC 2.5.1.7). Genes: murA (SUB0675, B9DRT9), murZ (SUB1210, B9DSM5)
  phosphoenolpyruvate + UDP-N-acetyl-alpha-D-glucosamine = UDP-N-acetyl-3-O-(1-carboxyvinyl)-alpha-D-glucosamine + phosphate [RHEA:18681]
Member: UDP-N-acetylmuramate--L-alanine ligase (EC 6.3.2.8). Genes: murC (SUB0389, B9DTQ8)
  UDP-N-acetyl-alpha-D-muramate + L-alanine + ATP = UDP-N-acetyl-alpha-D-muramoyl-L-alanine + ADP + phosphate + H(+) [RHEA:23372]
Member: UDP-N-acetylmuramoyl-tripeptide--D-alanyl-D-alanine ligase (EC 6.3.2.10). Genes: murF (SUB1255, B9DUR8)
  D-alanyl-D-alanine + UDP-N-acetyl-alpha-D-muramoyl-L-alanyl-gamma-D-glutamyl-meso-2,6-diaminopimelate + ATP = UDP-N-acetyl-alpha-D-muramoyl-L-alanyl-gamma-D-glutamyl-meso-2,6-diaminopimeloyl-D-alanyl-D-alanine + ADP + phosphate + H(+) [RHEA:28374]
  UDP-N-acetyl-alpha-D-muramoyl-L-alanyl-gamma-D-glutamyl-L-lysine + D-alanyl-D-alanine + ATP = UDP-N-acetyl-alpha-D-muramoyl-L-alanyl-gamma-D-glutamyl-L-lysyl-D-alanyl-D-alanine + ADP + phosphate + H(+) [RHEA:16085]
Member: lipid II isoglutaminyl synthase (glutamine-hydrolyzing) (EC 6.3.5.13); glutaminase (EC 3.5.1.2). Genes: gatD (SUB1094, B9DSF2)
  beta-D-GlcNAc-(1->4)-Mur2Ac(oyl-L-Ala-gamma-D-Glu-L-Lys-D-Ala-D-Ala)-di-trans,octa-cis-undecaprenyl diphosphate + L-glutamine + ATP + H2O = beta-D-GlcNAc-(1->4)-Mur2Ac(oyl-L-Ala-D-isoglutaminyl-L-Lys-D-Ala-D-Ala)-di-trans,octa-cis-undecaprenyl diphosphate + L-glutamate + ADP + phosphate + H(+) [RHEA:57928]
  L-glutamine + H2O = L-glutamate + NH4(+) [RHEA:15889]
Member: lipid II isoglutaminyl synthase (glutamine-hydrolyzing) (EC 6.3.5.13). Genes: murT (SUB1093, B9DSF1)
  beta-D-GlcNAc-(1->4)-Mur2Ac(oyl-L-Ala-gamma-D-Glu-L-Lys-D-Ala-D-Ala)-di-trans,octa-cis-undecaprenyl diphosphate + L-glutamine + ATP + H2O = beta-D-GlcNAc-(1->4)-Mur2Ac(oyl-L-Ala-D-isoglutaminyl-L-Lys-D-Ala-D-Ala)-di-trans,octa-cis-undecaprenyl diphosphate + L-glutamate + ADP + phosphate + H(+) [RHEA:57928]
  beta-D-GlcNAc-(1->4)-Mur2Ac(oyl-L-Ala-gamma-D-Glu-L-Lys-D-Ala-D-Ala)-di-trans,octa-cis-undecaprenyl diphosphate + ATP = beta-D-GlcNAc-(1->4)-Mur2Ac(oyl-L-Ala-gamma-D-O-P-Glu-L-Lys-D-Ala-D-Ala)-di-trans,octa-cis-undecaprenyl diphosphate + ADP [RHEA:59488]
  beta-D-GlcNAc-(1->4)-Mur2Ac(oyl-L-Ala-gamma-D-O-P-Glu-L-Lys-D-Ala-D-Ala)-di-trans,octa-cis-undecaprenyl diphosphate + NH4(+) = beta-D-GlcNAc-(1->4)-Mur2Ac(oyl-L-Ala-D-isoglutaminyl-L-Lys-D-Ala-D-Ala)-di-trans,octa-cis-undecaprenyl diphosphate + phosphate + H(+) [RHEA:57932]
Other members. Genes: SUB0350 (B9DTM0), SUB0351 (B9DTM1)

Pathway: peptidoglycan biosynthesis (cell wall biogenesis) in Streptococcus uberis 0140J.
